Pathway: Endocytosis - Kwoniella shandongensis
KEGG pathway ksn04144
Organism: Kwoniella shandongensis (Eukaryotes > Fungi > Basidiomycetes > Tremellomycetes)
Derived from the reference map by orthology, which does not show that the pathway is active here.
Only part of this genome's gene assignments is listed here.
Class: Cellular Processes > Transport and catabolism

## Interactions and regulation (reference wiring, genes placed by orthology)
Key: -> activation, -| inhibition, => induced expression, =| repressed expression, --- binding, -+- dissociation, ..> indirect effect, -/- lost interaction, ... state change.
CI109_107210 --- CI109_101270

## Genes
CI109_107282 (43587865): 1-phosphatidylinositol-4-phosphate 5-kinase [K00889; EC 2.7.1.68]
CI109_104605 (43590068): phospholipase D1/2 [K01115; EC 3.1.4.4]
CI109_102726 (43590249): phospholipase D1/2 [K01115; EC 3.1.4.4]
CI109_101644 (43586532): heat shock 70kDa protein 1/6/8 [K03283]
CI109_102284 (43588860): heat shock 70kDa protein 1/6/8 [K03283]
CI109_100753 (43592789): cell division control protein 42 [K04393]
CI109_103605 (43586004): Ras homolog gene family, member A [K04513]
CI109_106259 (43589160): clathrin heavy chain [K04646]
CI109_101686 (43586491): actin related protein 2/3 complex, subunit 5 [K05754]
CI109_103908 (43590930): actin related protein 2/3 complex, subunit 4 [K05755]
CI109_106121 (43589025): actin related protein 2/3 complex, subunit 3 [K05756]
CI109_103427 (43589805): actin related protein 2/3 complex, subunit 2 [K05758]
CI109_107014 (43592620): Ras-related protein Rab-7A [K07897; EC 3.6.5.2]
CI109_102455 (43588524): Ras-related protein Rab-8A [K07901]
CI109_104721 (43592258): Ras-related protein Rab-11A [K07904]
CI109_104283 (43588112): ADP-ribosylation factor 6 [K07941]
CI109_100484 (43586973): F-actin-capping protein subunit beta [K10365]
CI109_100133 (43592130): kinesin family member 5 (plus-end-directed kinesin ATPase) [K10396; EC 5.6.1.3]
CI109_100777 (43590341): E3 ubiquitin-protein ligase NEDD4 [K10591; EC 2.3.2.26]
CI109_102948 (43585437): endophilin-A [K11247]
CI109_103696 (43585908): AP-2 complex subunit alpha [K11824]
CI109_100511 (43592642): AP-2 complex subunit beta-1 [K11825]
CI109_105795 (43588432): AP-2 complex subunit sigma-1 [K11827]
CI109_103500 (43589895): hepatocyte growth factor-regulated tyrosine kinase substrate [K12182]
CI109_105153 (43587292): ESCRT-I complex subunit VPS28 [K12184]
CI109_104644 (43590107): ESCRT-I complex subunit VPS37 [K12185]
CI109_101270 (43592519): charged multivesicular body protein 2A [K12191]
CI109_107251 (43587834): charged multivesicular body protein 3 [K12193]
CI109_103034 (43585523): charged multivesicular body protein 6 [K12195]
CI109_107210 (43587793): charged multivesicular body protein 1 [K12197]
CI109_105617 (43587633): charged multivesicular body protein 5 [K12198]
CI109_103826 (43585779): programmed cell death 6-interacting protein [K12200]
CI109_104397 (43589502): epsin [K12471]
CI109_103553 (43589842): epsin [K12471]
CI109_100197 (43591087): vacuolar protein sorting-associated protein 45 [K12479]
CI109_103377 (43589755): stromal membrane-associated protein [K12486]
CI109_104863 (43591443): ADP-ribosylation factor GTPase-activating protein 1 [K12492]
CI109_107387 (43589982): ADP-ribosylation factor GTPase-activating protein 2/3 [K12493]
CI109_104024 (43589389): actin-related protein 2 [K17260]
CI109_100932 (43586699): sorting nexin-4 [K17919]
CI109_102794 (43590182): brefeldin A-inhibited guanine nucleotide-exchange protein [K18442]
CI109_102366 (43588614): Golgi-specific brefeldin A-resistance guanine nucleotide exchange factor 1 [K18443]
CI109_106528 (43588009): vacuolar protein sorting-associated protein 26A/B [K18466]
CI109_101741 (43586437): vacuolar protein sorting-associated protein 29 [K18467]
CI109_102242 (43588902): vacuolar protein sorting-associated protein 35 [K18468]
CI109_104407 (43589492): actin-related protein 3 [K18584]
CI109_101667 (43586510): spartin [K19366]
CI109_104509 (43592081): vacuolar protein sorting-associated protein IST1 [K19476]
CI109_103369 (43589747): neural Wiskott-Aldrich syndrome protein [K23612]
